Organism: Pseudomonas endophytica. Proteins placed by automatic annotation (unreviewed entries).

Sub-pathway: protoheme from protoporphyrin-IX
Step 1 of 1: protoporphyrin ferrochelatase (EC 4.98.1.1); coproporphyrin ferrochelatase (EC 4.99.1.9). Genes: hemH (AQS70_14165, A0A0Q0SM67)
  heme b + 2 H(+) = protoporphyrin IX + Fe(2+) [RHEA:22584]
  Fe-coproporphyrin III + 2 H(+) = coproporphyrin III + Fe(2+) [RHEA:49572]

Not placed at a step:
Other members. Genes: AQS70_12015 (A0A0Q0SN26)

Pathway: protoheme biosynthesis (porphyrin-containing compound metabolism) in Pseudomonas endophytica.
